One subsystem of EMBL GEMs Nitrobacter hamburgensis X14, a genome-scale metabolic model of Nitrobacter hamburgensis X14: 3 reactions and 2 genes.
The model file names no subsystems; reactions are grouped by the subsystem or pathway that their identifiers have in BiGG, VMH, KEGG or MetaCyc, so a group may be only a fragment of its pathway.

1. Decaprenyl synthase, EC 2.5.1.91
   Farnesyl diphosphate + 7 Isopentenyl diphosphate -> 7 Diphosphate + All trans Decaprenyl diphosphate  (cytosol)
   Genes: WP_011510196.1

2. Undecaprenyl-diphosphate synthase
   Isopentenyl diphosphate + All trans Decaprenyl diphosphate -> Diphosphate + Undecaprenyl diphosphate  (cytosol)
   Genes: WP_011510196.1

3. 2C-methyl-D-erythritol 2,4 cyclodiphosphate dehydratase
   2-C-methyl-D-erythritol 2,4-cyclodiphosphate + H+ -> 1-hydroxy-2-methyl-2-(E)-butenyl 4-diphosphate + H2O  (cytosol)
   Genes: WP_011509212.1

Subsystem: Polyprenyl Metabolism